# Fatty acid biosynthesis - Staphylococcus equorum
KEGG pathway seqo00061
Organism: Staphylococcus equorum (Prokaryotes > Bacteria > Bacilli > Staphylococcus)
Genes are placed on KEGG's reference pathway by orthology. The organism may not use every step.
Only part of this genome's gene assignments is listed here.
Class: Metabolism > Lipid metabolism

[Fatty acid biosynthesis, elongation (module M00083, complete in this genome)]
1) Acetyl-[acyl-carrier protein] + Malonyl-[acyl-carrier protein] => Acetoacetyl-[acp]. Acetyl-[acyl-carrier protein] + Malonyl-[acyl-carrier protein] <=> Acetoacetyl-[acp] + CO2 + Acyl-carrier protein (R04355, EC 2.3.1.179). Catalysed by 3-oxoacyl-[acyl-carrier-protein] synthase II: SE1039_07430.
2) Acetoacetyl-[acp] <=> (3R)-3-Hydroxybutanoyl-[acyl-carrier protein]. (3R)-3-Hydroxybutanoyl-[acyl-carrier protein] + NADP+ <=> Acetoacetyl-[acp] + NADPH + H+ (R04533, EC 1.1.1.100). Catalysed by 3-oxoacyl-[acyl-carrier protein] reductase: SE1039_10470, SE1039_10560, SE1039_11000.
3) (3R)-3-Hydroxybutanoyl-[acyl-carrier protein] <=> But-2-enoyl-[acyl-carrier protein]. (3R)-3-Hydroxybutanoyl-[acyl-carrier protein] <=> But-2-enoyl-[acyl-carrier protein] + H2O (R04428, EC 4.2.1.59). Catalysed by 3-hydroxyacyl-[acyl-carrier-protein] dehydratase: SE1039_17890.
4) But-2-enoyl-[acyl-carrier protein] <=> Butyryl-[acp]. Butyryl-[acp] + NAD+ <=> But-2-enoyl-[acyl-carrier protein] + NADH + H+ (R04429, EC 1.3.1.9). Catalysed by enoyl-[acyl-carrier protein] reductase I: SE1039_07660. Alternatively: Butyryl-[acp] + NADP+ <=> But-2-enoyl-[acyl-carrier protein] + NADPH + H+ (R04430, EC 1.3.1.10). Catalysed by enoyl-[acyl-carrier protein] reductase I: SE1039_07660.
5) Butyryl-[acp] + Malonyl-[acyl-carrier protein] => 3-Oxohexanoyl-[acp]. Butyryl-[acp] + Malonyl-[acyl-carrier protein] <=> 3-Oxohexanoyl-[acp] + CO2 + Acyl-carrier protein (R04952, EC 2.3.1.179). Catalysed by 3-oxoacyl-[acyl-carrier-protein] synthase II: SE1039_07430.
6) 3-Oxohexanoyl-[acp] <=> (3R)-3-Hydroxyhexanoyl-[acyl-carrier protein]. (3R)-3-Hydroxyhexanoyl-[acyl-carrier protein] + NADP+ <=> 3-Oxohexanoyl-[acp] + NADPH + H+ (R04953, EC 1.1.1.100). Catalysed by 3-oxoacyl-[acyl-carrier protein] reductase: SE1039_10470, SE1039_10560, SE1039_11000.
7) (3R)-3-Hydroxyhexanoyl-[acyl-carrier protein] <=> trans-Hex-2-enoyl-[acp]. (3R)-3-Hydroxyhexanoyl-[acyl-carrier protein] <=> trans-Hex-2-enoyl-[acp] + H2O (R04954, EC 4.2.1.59). Catalysed by 3-hydroxyacyl-[acyl-carrier-protein] dehydratase: SE1039_17890.
8) trans-Hex-2-enoyl-[acp] <=> Hexanoyl-[acp]. Hexanoyl-[acp] + NAD+ <=> trans-Hex-2-enoyl-[acp] + NADH + H+ (R04955, EC 1.3.1.9). Catalysed by enoyl-[acyl-carrier protein] reductase I: SE1039_07660. Alternatively: Hexanoyl-[acp] + NADP+ <=> trans-Hex-2-enoyl-[acp] + NADPH + H+ (R04956, EC 1.3.1.10). Catalysed by enoyl-[acyl-carrier protein] reductase I: SE1039_07660.
9) Hexanoyl-[acp] + Malonyl-[acyl-carrier protein] => 3-Oxooctanoyl-[acp]. Hexanoyl-[acp] + Malonyl-[acyl-carrier protein] <=> 3-Oxooctanoyl-[acp] + CO2 + Acyl-carrier protein (R04957, EC 2.3.1.179). Catalysed by 3-oxoacyl-[acyl-carrier-protein] synthase II: SE1039_07430.
10) 3-Oxooctanoyl-[acp] <=> (3R)-3-Hydroxyoctanoyl-[acyl-carrier protein]. (3R)-3-Hydroxyoctanoyl-[acyl-carrier protein] + NADP+ <=> 3-Oxooctanoyl-[acp] + NADPH + H+ (R04536, EC 1.1.1.100). Catalysed by 3-oxoacyl-[acyl-carrier protein] reductase: SE1039_10470, SE1039_10560, SE1039_11000.
11) (3R)-3-Hydroxyoctanoyl-[acyl-carrier protein] <=> trans-Oct-2-enoyl-[acp]. (3R)-3-Hydroxyoctanoyl-[acyl-carrier protein] <=> trans-Oct-2-enoyl-[acp] + H2O (R04537, EC 4.2.1.59). Catalysed by 3-hydroxyacyl-[acyl-carrier-protein] dehydratase: SE1039_17890.
12) trans-Oct-2-enoyl-[acp] <=> Octanoyl-[acp]. Octanoyl-[acp] + NAD+ <=> trans-Oct-2-enoyl-[acp] + NADH + H+ (R04958, EC 1.3.1.9). Catalysed by enoyl-[acyl-carrier protein] reductase I: SE1039_07660. Alternatively: Octanoyl-[acp] + NADP+ <=> trans-Oct-2-enoyl-[acp] + NADPH + H+ (R04959, EC 1.3.1.10). Catalysed by enoyl-[acyl-carrier protein] reductase I: SE1039_07660.
13) Octanoyl-[acp] + Malonyl-[acyl-carrier protein] => 3-Oxodecanoyl-[acp]. Octanoyl-[acp] + Malonyl-[acyl-carrier protein] <=> 3-Oxodecanoyl-[acp] + CO2 + Acyl-carrier protein (R04960, EC 2.3.1.179). Catalysed by 3-oxoacyl-[acyl-carrier-protein] synthase II: SE1039_07430.
14) 3-Oxodecanoyl-[acp] <=> (3R)-3-Hydroxydecanoyl-[acyl-carrier protein]. (3R)-3-Hydroxydecanoyl-[acyl-carrier protein] + NADP+ <=> 3-Oxodecanoyl-[acp] + NADPH (R04534, EC 1.1.1.100). Catalysed by 3-oxoacyl-[acyl-carrier protein] reductase: SE1039_10470, SE1039_10560, SE1039_11000.
15) (3R)-3-Hydroxydecanoyl-[acyl-carrier protein] <=> trans-Dec-2-enoyl-[acp]. (3R)-3-Hydroxydecanoyl-[acyl-carrier protein] <=> trans-Dec-2-enoyl-[acp] + H2O (R04535, EC 4.2.1.59). Catalysed by 3-hydroxyacyl-[acyl-carrier-protein] dehydratase: SE1039_17890.
16) trans-Dec-2-enoyl-[acp] <=> Decanoyl-[acp]. Decanoyl-[acp] + NAD+ <=> trans-Dec-2-enoyl-[acp] + NADH + H+ (R04961, EC 1.3.1.9). Catalysed by enoyl-[acyl-carrier protein] reductase I: SE1039_07660. Alternatively: Decanoyl-[acp] + NADP+ <=> trans-Dec-2-enoyl-[acp] + NADPH + H+ (R04962, EC 1.3.1.10). Catalysed by enoyl-[acyl-carrier protein] reductase I: SE1039_07660.
17) Decanoyl-[acp] + Malonyl-[acyl-carrier protein] => 3-Oxododecanoyl-[acp]. Decanoyl-[acp] + Malonyl-[acyl-carrier protein] <=> 3-Oxododecanoyl-[acp] + CO2 + Acyl-carrier protein (R04963, EC 2.3.1.179). Catalysed by 3-oxoacyl-[acyl-carrier-protein] synthase II: SE1039_07430.
18) 3-Oxododecanoyl-[acp] <=> (3R)-3-Hydroxydodecanoyl-[acyl-carrier protein]. (3R)-3-Hydroxydodecanoyl-[acyl-carrier protein] + NADP+ <=> 3-Oxododecanoyl-[acp] + NADPH + H+ (R04964, EC 1.1.1.100). Catalysed by 3-oxoacyl-[acyl-carrier protein] reductase: SE1039_10470, SE1039_10560, SE1039_11000.
19) (3R)-3-Hydroxydodecanoyl-[acyl-carrier protein] <=> trans-Dodec-2-enoyl-[acp]. (3R)-3-Hydroxydodecanoyl-[acyl-carrier protein] <=> trans-Dodec-2-enoyl-[acp] + H2O (R04965, EC 4.2.1.59). Catalysed by 3-hydroxyacyl-[acyl-carrier-protein] dehydratase: SE1039_17890.
20) trans-Dodec-2-enoyl-[acp] <=> Dodecanoyl-[acyl-carrier protein]. Dodecanoyl-[acyl-carrier protein] + NAD+ <=> trans-Dodec-2-enoyl-[acp] + NADH + H+ (R04724, EC 1.3.1.9). Catalysed by enoyl-[acyl-carrier protein] reductase I: SE1039_07660. Alternatively: Dodecanoyl-[acyl-carrier protein] + NADP+ <=> trans-Dodec-2-enoyl-[acp] + NADPH + H+ (R04725, EC 1.3.1.10). Catalysed by enoyl-[acyl-carrier protein] reductase I: SE1039_07660.
21) Dodecanoyl-[acyl-carrier protein] + Malonyl-[acyl-carrier protein] => 3-Oxotetradecanoyl-[acp]. Dodecanoyl-[acyl-carrier protein] + Malonyl-[acyl-carrier protein] <=> 3-Oxotetradecanoyl-[acp] + CO2 + Acyl-carrier protein (R04726, EC 2.3.1.179). Catalysed by 3-oxoacyl-[acyl-carrier-protein] synthase II: SE1039_07430.
22) 3-Oxotetradecanoyl-[acp] <=> (3R)-3-Hydroxytetradecanoyl-[acyl-carrier protein]. (3R)-3-Hydroxytetradecanoyl-[acyl-carrier protein] + NADP+ <=> 3-Oxotetradecanoyl-[acp] + NADPH + H+ (R04566, EC 1.1.1.100). Catalysed by 3-oxoacyl-[acyl-carrier protein] reductase: SE1039_10470, SE1039_10560, SE1039_11000.
23) (3R)-3-Hydroxytetradecanoyl-[acyl-carrier protein] <=> trans-Tetradec-2-enoyl-[acp]. (3R)-3-Hydroxytetradecanoyl-[acyl-carrier protein] <=> trans-Tetradec-2-enoyl-[acp] + H2O (R04568, EC 4.2.1.59). Catalysed by 3-hydroxyacyl-[acyl-carrier-protein] dehydratase: SE1039_17890.
24) trans-Tetradec-2-enoyl-[acp] <=> Tetradecanoyl-[acp]. Tetradecanoyl-[acp] + NAD+ <=> trans-Tetradec-2-enoyl-[acp] + NADH + H+ (R04966, EC 1.3.1.9). Catalysed by enoyl-[acyl-carrier protein] reductase I: SE1039_07660. Alternatively: Tetradecanoyl-[acp] + NADP+ <=> trans-Tetradec-2-enoyl-[acp] + NADPH + H+ (R04967, EC 1.3.1.10). Catalysed by enoyl-[acyl-carrier protein] reductase I: SE1039_07660.
25) Tetradecanoyl-[acp] + Malonyl-[acyl-carrier protein] => 3-Oxohexadecanoyl-[acp]. Tetradecanoyl-[acp] + Malonyl-[acyl-carrier protein] <=> 3-Oxohexadecanoyl-[acp] + CO2 + Acyl-carrier protein (R04968, EC 2.3.1.179). Catalysed by 3-oxoacyl-[acyl-carrier-protein] synthase II: SE1039_07430.
26) 3-Oxohexadecanoyl-[acp] <=> (3R)-3-Hydroxypalmitoyl-[acyl-carrier protein]. (3R)-3-Hydroxypalmitoyl-[acyl-carrier protein] + NADP+ <=> 3-Oxohexadecanoyl-[acp] + NADPH + H+ (R04543, EC 1.1.1.100). Catalysed by 3-oxoacyl-[acyl-carrier protein] reductase: SE1039_10470, SE1039_10560, SE1039_11000.
27) (3R)-3-Hydroxypalmitoyl-[acyl-carrier protein] <=> trans-Hexadec-2-enoyl-[acp]. (3R)-3-Hydroxypalmitoyl-[acyl-carrier protein] <=> trans-Hexadec-2-enoyl-[acp] + H2O (R04544, EC 4.2.1.59). Catalysed by 3-hydroxyacyl-[acyl-carrier-protein] dehydratase: SE1039_17890.
28) trans-Hexadec-2-enoyl-[acp] <=> Hexadecanoyl-[acp]. Hexadecanoyl-[acp] + NAD+ <=> trans-Hexadec-2-enoyl-[acp] + NADH + H+ (R04969, EC 1.3.1.9). Catalysed by enoyl-[acyl-carrier protein] reductase I: SE1039_07660. Alternatively: Hexadecanoyl-[acp] + NADP+ <=> trans-Hexadec-2-enoyl-[acp] + NADPH + H+ (R04970, EC 1.3.1.10). Catalysed by enoyl-[acyl-carrier protein] reductase I: SE1039_07660.

[Fatty acid biosynthesis, initiation (module M00082, partly present)]
1) Acetyl-CoA <=> Malonyl-CoA. ATP + Acetyl-CoA + HCO3- <=> ADP + Orthophosphate + Malonyl-CoA (R00742, EC 6.4.1.2). Catalysed by acetyl-CoA carboxylase, biotin carboxylase subunit: SE1039_13590, SE1039_14330; acetyl-CoA carboxylase carboxyl transferase subunit alpha: SE1039_15190; acetyl-CoA carboxylase carboxyl transferase subunit beta: SE1039_15200.
2) Malonyl-CoA => Malonyl-[acyl-carrier protein]. Malonyl-CoA + Acyl-carrier protein <=> CoA + Malonyl-[acyl-carrier protein] (R01626, EC 2.3.1.39). Catalysed by [acyl-carrier-protein] S-malonyltransferase: SE1039_10460.
3) From the substrate of step 1: Acetyl-CoA => Acetyl-[acyl-carrier protein]. Reaction R01624.
4) Acetyl-[acyl-carrier protein] + Malonyl-[acyl-carrier protein] => Acetoacetyl-[acp]. Reaction R04355 (SE1039_07430), as in step 1 of module M00083.
- Alternative to steps 3-4: Acetyl-CoA + Malonyl-[acyl-carrier protein] => Acetoacetyl-[acp]. Acetyl-CoA + Malonyl-[acyl-carrier protein] <=> Acetoacetyl-[acp] + CoA + CO2 (R10707, EC 2.3.1.180). Catalysed by 3-oxoacyl-[acyl-carrier-protein] synthase III: SE1039_03790, SE1039_07420.

[Further reactions]
- Hexadecanoic acid => Palmitoyl-CoA. ATP + Hexadecanoic acid + CoA <=> AMP + Palmitoyl-CoA + Diphosphate (R01280, EC 6.2.1.3). Catalysed by long-chain-fatty-acid---CoA ligase: SE1039_00730, SE1039_04020.
- Acyl-[acyl-carrier protein] + Malonyl-[acyl-carrier protein] => 3-Oxoacyl-[acyl-carrier protein]. Acyl-[acyl-carrier protein] + Malonyl-[acyl-carrier protein] <=> 3-Oxoacyl-[acyl-carrier protein] + CO2 + Acyl-carrier protein (R02768, EC 2.3.1.179). Catalysed by 3-oxoacyl-[acyl-carrier-protein] synthase II: SE1039_07430.
- 3-Oxoacyl-[acyl-carrier protein] <=> (3R)-3-Hydroxyacyl-[acyl-carrier protein]. (3R)-3-Hydroxyacyl-[acyl-carrier protein] + NADP+ <=> 3-Oxoacyl-[acyl-carrier protein] + NADPH + H+ (R02767, EC 1.1.1.100). Catalysed by 3-oxoacyl-[acyl-carrier protein] reductase: SE1039_10470, SE1039_10560, SE1039_11000.
- (3R)-3-Hydroxyacyl-[acyl-carrier protein] <=> trans-2,3-Dehydroacyl-[acyl-carrier protein]. (3R)-3-Hydroxyacyl-[acyl-carrier protein] <=> trans-2,3-Dehydroacyl-[acyl-carrier protein] + H2O (R10208, EC 4.2.1.59). Catalysed by 3-hydroxyacyl-[acyl-carrier-protein] dehydratase: SE1039_17890.
- trans-2,3-Dehydroacyl-[acyl-carrier protein] <=> Acyl-[acyl-carrier protein]. Acyl-[acyl-carrier protein] + NAD+ <=> trans-2,3-Dehydroacyl-[acyl-carrier protein] + NADH + H+ (R01403, EC 1.3.1.9). Catalysed by enoyl-[acyl-carrier protein] reductase I: SE1039_07660.
- trans-2,3-Dehydroacyl-[acyl-carrier protein] <=> Acyl-[acyl-carrier protein]. Acyl-[acyl-carrier protein] + NADP+ <=> trans-2,3-Dehydroacyl-[acyl-carrier protein] + NADPH + H+ (R01404, EC 1.3.1.10). Catalysed by enoyl-[acyl-carrier protein] reductase I: SE1039_07660.
- Hexadecanoyl-[acp] + Malonyl-[acyl-carrier protein] => 3-Oxostearoyl-[acp]. Hexadecanoyl-[acp] + Malonyl-[acyl-carrier protein] <=> 3-Oxostearoyl-[acp] + Acyl-carrier protein + CO2 (R07762, EC 2.3.1.179). Catalysed by 3-oxoacyl-[acyl-carrier-protein] synthase II: SE1039_07430.
- 3-Oxostearoyl-[acp] <=> (3R)-3-Hydroxyoctadecanoyl-[acyl-carrier protein]. 3-Oxostearoyl-[acp] + NADPH + H+ <=> (3R)-3-Hydroxyoctadecanoyl-[acyl-carrier protein] + NADP+ (R07763, EC 1.1.1.100). Catalysed by 3-oxoacyl-[acyl-carrier protein] reductase: SE1039_10470, SE1039_10560, SE1039_11000.
- (3R)-3-Hydroxyoctadecanoyl-[acyl-carrier protein] <=> (2E)-Octadecenoyl-[acp]. (3R)-3-Hydroxyoctadecanoyl-[acyl-carrier protein] <=> (2E)-Octadecenoyl-[acp] + H2O (R07764, EC 2.3.1.-, 4.2.1.-). Catalysed by 3-hydroxyacyl-[acyl-carrier-protein] dehydratase: SE1039_17890.
- (2E)-Octadecenoyl-[acp] <=> Octadecanoyl-[acyl-carrier protein]. (2E)-Octadecenoyl-[acp] + NADH + H+ <=> Octadecanoyl-[acyl-carrier protein] + NAD+ (R07765, EC 1.3.1.9). Catalysed by enoyl-[acyl-carrier protein] reductase I: SE1039_07660.
- Long-chain fatty acid => Long-chain acyl-CoA. ATP + Long-chain fatty acid + CoA <=> AMP + Diphosphate + Long-chain acyl-CoA (R00390, EC 6.2.1.3). Catalysed by long-chain-fatty-acid---CoA ligase: SE1039_00730, SE1039_04020.

[Modules complete in this genome]
- beta-Oxidation, acyl-CoA synthesis (M00086)
- Fatty acid biosynthesis, elongation (M00083)
